L-proline degradation into L-glutamate in Rubrivivax gelatinosus IL144

Class: Amino-acid degradation. Proteins placed by automatic annotation (unreviewed entries).

Sub-pathway: L-glutamate from L-proline
Step 2 of 2: L-glutamate gamma-semialdehyde dehydrogenase (EC 1.2.1.88); proline dehydrogenase (EC 1.5.5.2). Genes: putA (RGE_00830, I0HK91)
  L-glutamate 5-semialdehyde + NAD(+) + H2O = L-glutamate + NADH + 2 H(+) [RHEA:30235]
  L-proline + a quinone = (S)-1-pyrroline-5-carboxylate + a quinol + H(+) [RHEA:23784]
